Organism: Gillisella terrae. Proteins placed by automatic annotation (unreviewed entries).

Sub-pathway: UDP-alpha-D-glucuronate from UDP-alpha-D-glucose
Step 1 of 1: UDP-glucose 6-dehydrogenase (EC 1.1.1.22). Genes: E6C51_06630 (A0A4S4A265)
  UDP-alpha-D-glucose + 2 NAD(+) + H2O = UDP-alpha-D-glucuronate + 2 NADH + 3 H(+) [RHEA:23596]

Pathway: UDP-alpha-D-glucuronate biosynthesis (nucleotide-sugar biosynthesis) in Gillisella terrae.
